Ubiquinone biosynthesis in Candidatus Heimdallarchaeota archaeon bin272

Genome GCA_020348965.1 (Asgardarchaeota); 4 of 9 orthologous groups present.

- UbiA, 4-hydroxybenzoate polyprenyltransferase (COG0382; EC 2.5.1.39): JSV04_02980 (UCE14150.1, 316 aa), JSV04_09175 (UCE12361.1, 313 aa), JSV04_09370 (UCE12396.1, 352 aa), JSV04_12020 (UCE12905.1, 337 aa), JSV04_13455 (UCE13181.1, 229 aa)
  an all-trans-polyprenyl diphosphate + 4-hydroxybenzoate = a 4-hydroxy-3-(all-trans-polyprenyl)benzoate + diphosphate
- UbiD, 3-polyprenyl-4-hydroxybenzoate decarboxylase catalytic subunit (COG0043; EC 4.1.1.98): JSV04_11745 (UCE12851.1, 435 aa)
  a 4-hydroxy-3-(all-trans-polyprenyl)benzoate + H(+) = a 2-(all-trans-polyprenyl)phenol + CO2
- UbiX, 3-polyprenyl-4-hydroxybenzoate decarboxylase partner subunit (COG0163; EC 2.5.1.129): JSV04_11760 (UCE12854.1, 128 aa)
  dimethylallyl phosphate + FMNH2 = prenylated FMNH2 + phosphate
- UbiG, 2-polyprenyl-6-hydroxyphenol methylase (COG2227; EC 2.1.1.222): JSV04_00740 (UCE13716.1, 247 aa)
  a 3-(all-trans-polyprenyl)benzene-1,2-diol + S-adenosyl-L-methionine = a 2-methoxy-6-(all-trans-polyprenyl)phenol + S-adenosyl-L-homocysteine + H(+)
Not found in this genome: UbiC (COG3161), UbiH (COG0654), AarF (COG0661), COQ7 (COG2941), COQ4 (COG5031)
